Cationic antimicrobial peptide (CAMP) resistance - Mammaliicoccus vitulinus
KEGG pathway mvt01503
Organism: Mammaliicoccus vitulinus (Prokaryotes > Bacteria > Bacilli > Mammaliicoccus)
Derived from the reference map by orthology, which does not show that the pathway is active here.
Class: Human Diseases > Drug resistance: antimicrobial

## Interactions and regulation (reference wiring, genes placed by orthology)
  Polymyxin B (INN) activates I6J10_09095 [graS].
  I6J10_09095 [graS] activates I6J10_09100 [graR].
  I6J10_09100 [graR] induces expression of dltA, dltB, dltC, dltD and mprF.
  dltD binds dltB.
  I6J10_08920 [aur] inhibits LL-37.
  dltC binds D-Alanine.

## Genes
  I6J10_05655: N-acetylmuramoyl-L-alanine amidase [K01448; EC 3.5.1.28]
  I6J10_02155: serine protease [K04771; EC 3.4.21.107]
  I6J10_06140: trypsin-like peptidase domain-containing protein [K04771; EC 3.4.21.107]
  I6J10_09095: sensor histidine kinase [K19077; EC 2.7.13.3]
  I6J10_09100: response regulator transcription factor [K19078]
  dltA (I6J10_01710): D-alanine--poly(phosphoribitol) ligase subunit DltA [K03367; EC 6.1.1.13]
  dltB (I6J10_01715): D-alanyl-lipoteichoic acid biosynthesis protein DltB [K03739]
  dltC (I6J10_01720): D-alanine--poly(phosphoribitol) ligase subunit 2 [K14188; EC 6.1.1.13]
  dltD (I6J10_01725): D-alanyl-lipoteichoic acid biosynthesis protein DltD [K03740]
  mprF (I6J10_04215): bifunctional lysylphosphatidylglycerol flippase/synthetase MprF [K14205; EC 2.3.2.3]
  I6J10_08920: peptidase M4 family protein [K01401; EC 3.4.24.29]

## Modules complete in this genome
  Cationic antimicrobial peptide (CAMP) resistance, dltABCD operon (M00725)
  Cationic antimicrobial peptide (CAMP) resistance, lysyl-phosphatidylglycerol (L-PG) synthase MprF (M00726)
